One subsystem of EMBL GEMs Legionella steelei IMVS3376, a genome-scale metabolic model of Legionella steelei IMVS3376: 90 reactions and 52 genes.
The model file names no subsystems; reactions are grouped by the subsystem or pathway that their identifiers have in BiGG, VMH, KEGG or MetaCyc, so a group may be only a fragment of its pathway.

1. Adenylate kinase, EC 2.7.4.3
   AMP + ATP <=> 2 ADP  (cytosol)
   Genes: WP_058510197.1

2. Adentylate kinase (GTP), EC 2.7.4.4
   AMP + GTP <=> ADP + GDP  (cytosol)
   Genes: WP_058510197.1

3. Adenylate cyclase, EC 4.6.1.1
   ATP => CAMP + Diphosphate  (cytosol)
   Genes: WP_058509303.1 or WP_058509780.1 or WP_068310897.1

4. 3',5'-cyclic-nucleotide phosphodiesterase, EC 3.1.4.53
   CAMP + H2O => AMP + H+  (cytosol)
   Genes: WP_083503980.1

5. ADPribose diphosphatase, EC 3.6.1.13
   ADPribose + H2O => AMP + 2 H+ + Alpha-D-Ribose 5-phosphate  (cytosol)
   Genes: WP_058509435.1 or WP_058509796.1

6. Ap4A synthetase, EC 2.7.7
   2 ATP + H+ => P1,P4-Bis(5'-adenosyl) tetraphosphate + Diphosphate  (cytosol)
   Genes: WP_058512345.1

7. Ap4A hydrolase, EC 3.6.1.41
   P1,P4-Bis(5'-adenosyl) tetraphosphate + H2O => 2 ADP + 2 H+  (cytosol)
   Genes: WP_058509260.1 or WP_058511482.1

8. ATP amine hydrolysis (spontaneous), EC 3.5.4.18
   ATP + H+ + H2O => ITP + Ammonium  (cytosol)
   Genes: none (spontaneous)

9. Adentylate kinase (ITP)
   AMP + ITP <=> ADP + IDP  (cytosol)
   Genes: WP_058510197.1

10. Nucleoside-triphosphatase (ITP), EC 3.6.1.5
   H2O + ITP => H+ + IDP + Phosphate  (cytosol)
   Genes: WP_058510635.1

11. Nucleoside triphosphate pyrophosphorylase (itp), EC 3.6.1.8
   H2O + ITP => H+ + IMP + Diphosphate  (cytosol)
   Genes: WP_019349521.1 or WP_058510512.1

12. 5'-nucleotidase (IMP), EC 3.1.3.5
   H2O + IMP => Inosine + Phosphate  (cytosol)
   Genes: WP_058511314.1 or WP_058512356.1

13. Purine-nucleoside phosphorylase (Inosine), EC 2.4.2.15
   Inosine + Phosphate <=> Hypoxanthine + Alpha-D-Ribose 1-phosphate  (cytosol)
   Genes: WP_058510219.1

14. Hypoxanthine phosphoribosyltransferase (Hypoxanthine), EC 2.4.2.8
   Hypoxanthine + 5-Phospho-alpha-D-ribose 1-diphosphate => IMP + Diphosphate  (cytosol)
   Genes: WP_058510369.1

15. Purine-nucleoside phosphorylase (Deoxyinosine), EC 2.4.2.4
   Deoxyinosine + Phosphate <=> 2-Deoxy-D-ribose 1-phosphate + Hypoxanthine  (cytosol)
   Genes: WP_058510219.1

16. Deoxyuridine phosphorylase, EC 2.4.2.4
   Deoxyuridine + Phosphate <=> 2-Deoxy-D-ribose 1-phosphate + Uracil  (cytosol)
   Genes: WP_058509660.1

17. Purine-nucleoside phosphorylase (Deoxyadenosine), EC 2.4.2.1
   Deoxyadenosine + Phosphate <=> 2-Deoxy-D-ribose 1-phosphate + Adenine  (cytosol)
   Genes: WP_058510219.1

18. Purine-nucleoside phosphorylase (Deoxyguanosine), EC 2.4.2.4
   Deoxyguanosine + Phosphate <=> 2-Deoxy-D-ribose 1-phosphate + Guanine  (cytosol)
   Genes: WP_058510219.1

19. Thymidine phosphorylase, EC 2.4.2.4
   Phosphate + Thymidine <=> 2-Deoxy-D-ribose 1-phosphate + Thymine  (cytosol)
   Genes: WP_058509660.1

20. Guanine phosphoribosyltransferase, EC 2.4.2.8
   Guanine + 5-Phospho-alpha-D-ribose 1-diphosphate => GMP + Diphosphate  (cytosol)
   Genes: WP_058510369.1

21. Guanylate kinase (GMP:ATP), EC 2.7.4.8
   ATP + GMP <=> ADP + GDP  (cytosol)
   Genes: WP_058512164.1

22. 5'-nucleotidase (GMP), EC 3.1.3.5
   GMP + H2O => Guanosine + Phosphate  (cytosol)
   Genes: WP_058512356.1

23. Purine-nucleoside phosphorylase (Guanosine), EC 2.4.2.15
   Guanosine + Phosphate <=> Guanine + Alpha-D-Ribose 1-phosphate  (cytosol)
   Genes: WP_058510219.1

24. Purine-nucleoside phosphorylase (Adenosine), EC 2.4.2.1
   Adenosine + Phosphate <=> Adenine + Alpha-D-Ribose 1-phosphate  (cytosol)
   Genes: WP_058510219.1

25. Purine-nucleoside phosphorylase (Xanthosine), EC 2.4.2.1
   Phosphate + Xanthosine <=> Alpha-D-Ribose 1-phosphate + Xanthine  (cytosol)
   Genes: WP_058510219.1

26. Uracil phosphoribosyltransferase, EC 2.4.2.9
   5-Phospho-alpha-D-ribose 1-diphosphate + Uracil => Diphosphate + UMP  (cytosol)
   Genes: WP_058509310.1

27. 5'-nucleotidase (UMP), EC 3.1.3.5
   H2O + UMP => Phosphate + Uridine  (cytosol)
   Genes: WP_058510376.1 or WP_058511314.1 or WP_058512356.1

28. Uridine kinase  ATPUridine, EC 2.7.1.48
   ATP + Uridine => ADP + H+ + UMP  (cytosol)
   Genes: WP_058511416.1

29. UMP kinase, EC 2.7.4.4
   ATP + UMP <=> ADP + UDP  (cytosol)
   Genes: WP_058510205.1 or WP_058510270.1

30. Uridine kinase (GTP:Uridine), EC 2.7.1.48
   GTP + Uridine => GDP + H+ + UMP  (cytosol)
   Genes: WP_058511416.1 or WP_058512267.1

31. Cytosine deaminase, EC 3.5.4.1
   Cytosine + H+ + H2O => Ammonium + Uracil  (cytosol)
   Genes: WP_058510692.1

32. Cytidylate kinase (CMP), EC 2.7.4.25
   ATP + CMP <=> ADP + CDP  (cytosol)
   Genes: WP_058510205.1

33. Nucleoside-diphosphate kinase (ATP:CDP), EC 2.7.4.6
   ATP + CDP <=> ADP + CTP  (cytosol)
   Genes: WP_058510197.1 or WP_058510433.1

34. Nucleoside-triphosphatase (CTP), EC 3.6.1.5
   CTP + H2O => CDP + H+ + Phosphate  (cytosol)
   Genes: WP_058510020.1 or WP_058510635.1

35. Ribonucleoside-diphosphate reductase (CDP), EC 1.17.4.1
   CDP + Reduced thioredoxin => DCDP + H2O + Oxidized thioredoxin  (cytosol)
   Genes: WP_058511464.1 or (WP_058510148.1 and WP_058510149.1)

36. Cytidylate kinase (dCMP), EC 2.7.4.25
   ATP + DCMP <=> ADP + DCDP  (cytosol)
   Genes: WP_058510205.1

37. Nucleoside-diphosphate kinase (ATP:dCDP), EC 2.7.4.6
   ATP + DCDP <=> ADP + DCTP  (cytosol)
   Genes: WP_058510197.1 or WP_058510433.1

38. DCTP deaminase, EC 3.5.4.13
   DCTP + H+ + H2O => DUTP + Ammonium  (cytosol)
   Genes: WP_058511455.1

39. DUTP diphosphatase, EC 3.6.1.23
   DUTP + H2O => DUMP + H+ + Diphosphate  (cytosol)
   Genes: WP_058510520.1

40. 5'-nucleotidase (dUMP), EC 3.1.3.89
   DUMP + H2O => Deoxyuridine + Phosphate  (cytosol)
   Genes: WP_058510376.1 or WP_058511314.1 or WP_058512356.1

41. Deoxyuridine kinase (ATP:Deoxyuridine), EC 2.7.1.21
   ATP + Deoxyuridine => ADP + DUMP + H+  (cytosol)
   Genes: WP_058511423.1

42. Thymidylate synthase, EC 2.1.1.45
   DUMP + 5,10-Methylenetetrahydrofolate => 7,8-Dihydrofolate + DTMP  (cytosol)
   Genes: WP_058511523.1 or WP_058511842.1

43. DTMP kinase, EC 2.7.4.9
   ATP + DTMP <=> ADP + DTDP  (cytosol)
   Genes: WP_058510190.1

44. Nucleoside-diphosphate kinase (ATP:dTDP), EC 2.7.4.6
   ATP + DTDP <=> ADP + DTTP  (cytosol)
   Genes: WP_058510197.1 or WP_058510433.1

45. Nucleoside triphosphate pyrophosphorylase (dttp), EC 3.6.1.19
   DTTP + H2O => DTMP + H+ + Diphosphate  (cytosol)
   Genes: WP_019349521.1

46. 5'-nucleotidase (dTMP), EC 3.1.3.89
   DTMP + H2O => Phosphate + Thymidine  (cytosol)
   Genes: WP_058510376.1 or WP_058511314.1 or WP_058512356.1

47. Thymidine kinase (ATP:thymidine), EC 2.7.1.21
   ATP + Thymidine => ADP + DTMP + H+  (cytosol)
   Genes: WP_058511423.1

48. Uridylate kinase (dUMP), EC 2.7.4.9
   ATP + DUMP <=> ADP + DUDP  (cytosol)
   Genes: WP_058510270.1

49. Nucleoside-diphosphate kinase (ATP:dUDP), EC 2.7.4.6
   ATP + DUDP <=> ADP + DUTP  (cytosol)
   Genes: WP_058510197.1 or WP_058510433.1

50. Nucleoside triphosphate pyrophosphorylase (dctp), EC 3.6.1.65
   DCTP + H2O => DCMP + H+ + Diphosphate  (cytosol)
   Genes: WP_019349521.1 or WP_058509435.1

51. 5'-nucleotidase (dCMP), EC 3.1.3.89
   DCMP + H2O => Deoxycytidine + Phosphate  (cytosol)
   Genes: WP_058511314.1 or WP_058512356.1

52. Deoxycytidine deaminase, EC 3.5.4.5
   Deoxycytidine + H+ + H2O => Deoxyuridine + Ammonium  (cytosol)
   Genes: WP_058510220.1

53. Nucleoside triphosphate pyrophosphorylase (ctp), EC 3.6.1.8
   CTP + H2O => CMP + H+ + Diphosphate  (cytosol)
   Genes: WP_019349521.1 or WP_058509435.1

54. Diguanylate cyclase
   2 GTP => 2 Diphosphate + Cyclic diguanosine monophosphate  (cytosol)
   Genes: WP_058510026.1 or WP_058510222.1 or WP_058510223.1 or WP_058510494.1 or WP_058510537.1 or WP_058510831.1 or WP_058511382.1 or WP_058512365.1

55. GTP diphosphohydrolase, EC 3.6.1.5
   GTP + 2 H2O => GMP + 2 H+ + 2 Phosphate  (cytosol)
   Genes: WP_058510020.1

56. GTP amine hydrolysis (spontaneous)
   GTP + H+ + H2O => Ammonium + XTP  (cytosol)
   Genes: none (spontaneous)

57. Nucleoside triphosphate pyrophosphorylase (xtp), EC 3.6.1.66
   H2O + XTP => H+ + Diphosphate + Xanthosine 5'-phosphate  (cytosol)
   Genes: WP_058510512.1

58. 5'-nucleotidase (XMP), EC 3.1.3.5
   H2O + Xanthosine 5'-phosphate => Phosphate + Xanthosine  (cytosol)
   Genes: WP_058511314.1 or WP_058512356.1

59. Guanylate cyclase, EC 4.6.1.2
   GTP => 3',5'-Cyclic GMP + Diphosphate  (cytosol)
   Genes: WP_068310897.1

60. 3',5'-cyclic-nucleotide phosphodiesterase, EC 3.1.4.35
   3',5'-Cyclic GMP + H2O => GMP + H+  (cytosol)
   Genes: WP_083503980.1

61. Linear diguanylate phosphodiesterase
   H2O + 5-Phosphoguanylyl(3->5)guanosine => 2 GMP + H+  (cytosol)

62. Nucleoside-diphosphate kinase (ATP:GDP), EC 2.7.4.6
   ATP + GDP <=> ADP + GTP  (cytosol)
   Genes: WP_058510197.1 or WP_058510433.1

63. Nucleoside-diphosphate kinase (ATP:UDP), EC 2.7.4.6
   ATP + UDP <=> ADP + UTP  (cytosol)
   Genes: WP_058510197.1 or WP_058510433.1

64. Nucleoside triphosphate pyrophosphorylase (utp), EC 3.6.1.8
   H2O + UTP => H+ + Diphosphate + UMP  (cytosol)
   Genes: WP_019349521.1

65. Nicotinate-nucleotide adenylyltransferase, EC 2.7.7.18
   ATP + H+ + Nicotinate D-ribonucleotide <=> Deamino-NAD+ + Diphosphate  (cytosol)
   Genes: WP_058512406.1

66. 5'-nucleotidase (CMP), EC 3.1.3.91
   CMP + H2O => Cytidine + Phosphate  (cytosol)
   Genes: WP_058511314.1 or WP_058512356.1

67. Cytidine deaminase, EC 3.5.4.5
   Cytidine + H+ + H2O => Ammonium + Uridine  (cytosol)
   Genes: WP_058510220.1

68. Cytidine kinase (GTP), EC 2.7.1.48
   Cytidine + GTP => CMP + GDP + H+  (cytosol)
   Genes: WP_058511416.1 or WP_058512267.1

69. 5'-nucleotidase (AMP), EC 3.1.3.5
   AMP + H2O => Adenosine + Phosphate  (cytosol)
   Genes: WP_058511314.1 or WP_058512356.1

70. Adenosine deaminase, EC 3.5.4.4
   Adenosine + H+ + H2O => Inosine + Ammonium  (cytosol)
   Genes: WP_058510781.1 or WP_058510823.1

71. Adenosine kinase, EC 2.7.1.74
   Adenosine + ATP => ADP + AMP + H+  (cytosol)
   Genes: WP_058510197.1

72. Nucleoside-triphosphatase (GTP), EC 3.6.5.6
   GTP + H2O => GDP + H+ + Phosphate  (cytosol)
   Genes: WP_058510020.1 or WP_058510635.1

73. Nucleoside triphosphate pyrophosphorylase (gtp), EC 3.6.1.8
   GTP + H2O => GMP + H+ + Diphosphate  (cytosol)
   Genes: WP_019349521.1 or WP_058510253.1

74. Nucleoside triphosphate pyrophosphorylase (atp), EC 3.6.1.8
   ATP + H2O => AMP + H+ + Diphosphate  (cytosol)
   Genes: WP_019349521.1

75. Ribonucleoside-diphosphate reductase (ADP), EC 1.17.4.1
   ADP + Reduced thioredoxin => DADP + H2O + Oxidized thioredoxin  (cytosol)
   Genes: WP_058511464.1 or (WP_058510148.1 and WP_058510149.1)

76. Deoxyadenylate kinase, EC 2.7.4.3
   ATP + DAMP <=> ADP + DADP  (cytosol)
   Genes: WP_058510197.1 or WP_058510634.1

77. Nucleoside-diphosphate kinase (ATP:dADP), EC 2.7.4.6
   ATP + DADP <=> ADP + DATP  (cytosol)
   Genes: WP_058510197.1 or WP_058510433.1

78. DATP amine hydrolysis (spontaneous)
   DATP + H+ + H2O => DITP + Ammonium  (cytosol)
   Genes: none (spontaneous)

79. Nucleoside triphosphate pyrophosphorylase (ditp), EC 3.6.1.66
   DITP + H2O => DIMP + H+ + Diphosphate  (cytosol)
   Genes: WP_019349521.1 or WP_058510512.1

80. 5'-nucleotidase (dIMP)
   DIMP + H2O => Deoxyinosine + Phosphate  (cytosol)
   Genes: WP_058512356.1

81. Nucleoside triphosphate pyrophosphorylase (datp), EC 3.6.1.19
   DATP + H2O => DAMP + H+ + Diphosphate  (cytosol)
   Genes: WP_019349521.1

82. 5'-nucleotidase (dAMP), EC 3.1.3.89
   DAMP + H2O => Deoxyadenosine + Phosphate  (cytosol)
   Genes: WP_058511314.1 or WP_058512356.1

83. Deoxyadenosine deaminase, EC 3.5.4.4
   Deoxyadenosine + H+ + H2O => Deoxyinosine + Ammonium  (cytosol)
   Genes: WP_058510781.1 or WP_058510823.1

84. Ribonucleoside-diphosphate reductase (GDP), EC 1.17.4.1
   GDP + Reduced thioredoxin => DGDP + H2O + Oxidized thioredoxin  (cytosol)
   Genes: WP_058511464.1 or (WP_058510148.1 and WP_058510149.1)

85. Deoxyguanylate kinase (dGMP:ATP), EC 2.7.4.8
   ATP + DGMP <=> ADP + DGDP  (cytosol)
   Genes: WP_058512164.1

86. Nucleoside-diphosphate kinase (ATP:dGDP), EC 2.7.4.6
   ATP + DGDP <=> ADP + DGTP  (cytosol)
   Genes: WP_058510197.1 or WP_058510433.1

87. Nucleoside triphosphate pyrophosphorylase (dgtp), EC 3.6.1.19
   DGTP + H2O => DGMP + H+ + Diphosphate  (cytosol)
   Genes: WP_019349521.1 or WP_058510253.1

88. 5'-nucleotidase (dGMP), EC 3.1.3.89
   DGMP + H2O => Deoxyguanosine + Phosphate  (cytosol)
   Genes: WP_058511314.1 or WP_058512356.1

89. Nucleoside triphosphate tripolyhydrolase, EC 3.1.5.1
   DGTP + H2O => Deoxyguanosine + Inorganic triphosphate  (cytosol)
   Genes: WP_058510041.1

90. Ribonucleoside-diphosphate reductase (UDP), EC 1.17.4.1
   Reduced thioredoxin + UDP => DUDP + H2O + Oxidized thioredoxin  (cytosol)
   Genes: WP_058511464.1 or (WP_058510148.1 and WP_058510149.1)

Subsystem: Nucleotide Salvage Pathway